Organism: Verticillium nonalfalfae. Proteins placed by automatic annotation (unreviewed entries).

Member: molybdopterin synthase (EC 2.8.1.12). Genes: MOCS2 (D7B24_001760, A0A3M9XZM7)
  2 [molybdopterin-synthase sulfur-carrier protein]-C-terminal-Gly-aminoethanethioate + cyclic pyranopterin phosphate + H2O = molybdopterin + 2 [molybdopterin-synthase sulfur-carrier protein]-C-terminal Gly-Gly + 2 H(+) [RHEA:26333]
Member: molybdopterin molybdotransferase (EC 2.10.1.1); molybdopterin adenylyltransferase (EC 2.7.7.75). Genes: D7B24_004682 (A0A3M9YCY7)
  adenylyl-molybdopterin + molybdate = Mo-molybdopterin + AMP + H(+) [RHEA:35047]
  molybdopterin + ATP + H(+) = adenylyl-molybdopterin + diphosphate [RHEA:31331]
Member: molybdopterin-synthase adenylyltransferase (EC 2.7.7.80); molybdopterin synthase sulfurtransferase (EC 2.8.1.11). Genes: UBA4 (D7B24_002525, A0A3M9XYN4)
  [molybdopterin-synthase sulfur-carrier protein]-C-terminal Gly-Gly + ATP + H(+) = [molybdopterin-synthase sulfur-carrier protein]-C-terminal Gly-Gly-AMP + diphosphate [RHEA:43616]
  [molybdopterin-synthase sulfur-carrier protein]-C-terminal Gly-Gly-AMP + S-sulfanyl-L-cysteinyl-[cysteine desulfurase] + AH2 = [molybdopterin-synthase sulfur-carrier protein]-C-terminal-Gly-aminoethanethioate + L-cysteinyl-[cysteine desulfurase] + A + AMP + 2 H(+) [RHEA:48612]
Member: cyclic pyranopterin monophosphate synthase (EC 4.6.1.17); GTP 3',8-cyclase (EC 4.1.99.22). Genes: D7B24_003751 (A0A3M9YFT1)
  (8S)-3',8-cyclo-7,8-dihydroguanosine 5'-triphosphate = cyclic pyranopterin phosphate + diphosphate [RHEA:49580]
  GTP + AH2 + S-adenosyl-L-methionine = (8S)-3',8-cyclo-7,8-dihydroguanosine 5'-triphosphate + 5'-deoxyadenosine + L-methionine + A + H(+) [RHEA:49576]
Other members. Genes: cnxG (D7B24_006831, A0A3M9YAL9)

Pathway: molybdopterin biosynthesis (cofactor biosynthesis) in Verticillium nonalfalfae.
